A KEGG organism pathway
Organism: Glycocaulis abyssi (Prokaryotes > Bacteria > Alphaproteobacteria > Glycocaulis)
Derived from the reference map by orthology, which does not show that the pathway is active here.
Only part of this genome's gene assignments is listed here.

Reaction sequence 1:
1. D-Fructose 6-phosphate => D-Glucosamine 6-phosphate. L-Glutamine + D-Fructose 6-phosphate <=> L-Glutamate + D-Glucosamine 6-phosphate (R00768, EC 2.6.1.16). Catalysed by glutamine---fructose-6-phosphate transaminase (isomerizing): glmS (AB6B38_13860).
2. D-Glucosamine 6-phosphate <=> alpha-D-Glucosamine 1-phosphate. alpha-D-Glucosamine 1-phosphate <=> D-Glucosamine 6-phosphate (R02060, EC 5.4.2.10). Catalysed by phosphoglucosamine mutase: glmM (AB6B38_08375).
3. alpha-D-Glucosamine 1-phosphate => N-Acetyl-alpha-D-glucosamine 1-phosphate. Acetyl-CoA + alpha-D-Glucosamine 1-phosphate <=> CoA + N-Acetyl-alpha-D-glucosamine 1-phosphate (R05332, EC 2.3.1.157). Catalysed by bifunctional UDP-N-acetylglucosamine pyrophosphorylase / glucosamine-1-phosphate N-acetyltransferase: glmU (AB6B38_08950).
4. N-Acetyl-alpha-D-glucosamine 1-phosphate => UDP-N-acetyl-alpha-D-glucosamine. UTP + N-Acetyl-alpha-D-glucosamine 1-phosphate <=> Diphosphate + UDP-N-acetyl-alpha-D-glucosamine (R00416, EC 2.7.7.23). Catalysed by bifunctional UDP-N-acetylglucosamine pyrophosphorylase / glucosamine-1-phosphate N-acetyltransferase: glmU.
5. UDP-N-acetyl-alpha-D-glucosamine => UDP-N-acetyl-3-(1-carboxyvinyl)-D-glucosamine. Phosphoenolpyruvate + UDP-N-acetyl-alpha-D-glucosamine <=> UDP-N-acetyl-3-(1-carboxyvinyl)-D-glucosamine + Orthophosphate (R00660, EC 2.5.1.7). Catalysed by UDP-N-acetylglucosamine 1-carboxyvinyltransferase: murA (AB6B38_09265).
6. UDP-N-acetyl-3-(1-carboxyvinyl)-D-glucosamine => UDP-N-acetylmuramate. UDP-N-acetylmuramate + NAD+ <=> UDP-N-acetyl-3-(1-carboxyvinyl)-D-glucosamine + NADH + H+ (R03191, EC 1.3.1.98). Catalysed by UDP-N-acetylmuramate dehydrogenase: murB (AB6B38_00285). Alternatively: UDP-N-acetylmuramate + NADP+ <=> UDP-N-acetyl-3-(1-carboxyvinyl)-D-glucosamine + NADPH + H+ (R03192, EC 1.3.1.98). Catalysed by UDP-N-acetylmuramate dehydrogenase: murB.

Further reactions:
- 1,6-Anhydro-N-acetyl-beta-muramate => N-Acetylmuramic acid 6-phosphate. ATP + 1,6-Anhydro-N-acetyl-beta-muramate + H2O <=> ADP + N-Acetylmuramic acid 6-phosphate (R12755, EC 2.7.1.170). Catalysed by anhydro-N-acetylmuramic acid kinase: AB6B38_04775.
- D-Glucose 1-phosphate <=> UDP-glucose. UTP + D-Glucose 1-phosphate <=> Diphosphate + UDP-glucose (R00289, EC 2.7.7.9). Catalysed by UTP--glucose-1-phosphate uridylyltransferase: galU (AB6B38_13865).
- UDP-glucuronate <=> UDP-D-galacturonate (R01385, EC 5.1.3.6). Catalysed by UDP-glucuronate 4-epimerase: AB6B38_09690.
- UDP-N-acetyl-alpha-D-glucosamine <=> UDP-N-acetyl-D-mannosamine (R00420, EC 5.1.3.14). Catalysed by UDP-N-acetylglucosamine 2-epimerase (non-hydrolysing): wecB (AB6B38_07350).
- alpha-D-Glucose 6-phosphate <=> beta-D-Fructose 6-phosphate (R02740, EC 5.3.1.9). Catalysed by glucose-6-phosphate isomerase: pgi (AB6B38_08315).
- alpha-D-Glucose 6-phosphate <=> D-Fructose 6-phosphate (R13199, EC 5.3.1.9). Catalysed by glucose-6-phosphate isomerase: pgi.
- D-Glucose 1-phosphate => dTDP-glucose. dTTP + D-Glucose 1-phosphate <=> Diphosphate + dTDP-glucose (R02328, EC 2.7.7.24). Catalysed by glucose-1-phosphate thymidylyltransferase: rfbA (AB6B38_13845).
- 1,4-beta-D-Xylan => D-Xylose. D-Xylose + 1,4-beta-D-Xylan <=> 1,4-beta-D-Xylan + H2O (R01433, EC 3.2.1.37). Catalysed by xylan 1,4-beta-xylosidase: AB6B38_03935.

The pathway described above: Amino sugar and nucleotide sugar metabolism - Glycocaulis abyssi
KEGG pathway gaby00520
Class: Metabolism > Glycan biosynthesis and metabolism

Modules complete in this genome:
- UDP-GlcNAc biosynthesis, prokaryotes, Fru-6P => UDP-GlcNAc (M00909)
- UDP-MurNAc biosynthesis, Fru-6P => UDP-MurNAc (M00995)
- UDP-GlcA/GalA biosynthesis, UDP-Glc => UDP-GlcA => UDP-GalA (M00999)
